Pathway: One carbon pool by folate - Desulfurococcus mucosus
KEGG pathway dmu00670
Organism: Desulfurococcus mucosus (Prokaryotes > Archaea > Thermoproteota > Desulfurococcus)
Genes are placed on KEGG's reference pathway by orthology. The organism may not use every step.
Only part of this genome's gene assignments is listed here.
Class: Metabolism > Metabolism of cofactors and vitamins

[Methionine degradation (module M00035, complete in this genome)]
1. L-Methionine => S-Adenosyl-L-methionine. Orthophosphate + Diphosphate + S-Adenosyl-L-methionine <=> ATP + L-Methionine + H2O (R00177, EC 2.5.1.6). Catalysed by S-adenosylmethionine synthetase: Desmu_0195.
2. S-Adenosyl-L-methionine => S-Adenosyl-L-homocysteine. S-Adenosyl-L-methionine + DNA cytosine <=> S-Adenosyl-L-homocysteine + 5-Methylcytosine in DNA (R04858, EC 2.1.1.37). Catalysed by DNA (cytosine-5)-methyltransferase 1: Desmu_1255.
3. S-Adenosyl-L-homocysteine => L-Homocysteine. S-Adenosyl-L-homocysteine + H2O <=> Adenosine + L-Homocysteine (R00192, EC 3.13.2.1). Catalysed by adenosylhomocysteinase: Desmu_1251.
4. L-Serine + L-Homocysteine => L-Cystathionine. L-Serine + L-Homocysteine <=> L-Cystathionine + H2O (R01290, EC 4.2.1.22). Catalysed by cysteine synthase / O-phosphoserine sulfhydrylase / cystathionine beta-synthase: Desmu_0644.

[Further reactions]
* Tetrahydrofolate <=> 5,10-Methylenetetrahydrofolate. 5,10-Methylenetetrahydrofolate + Glycine + H2O <=> Tetrahydrofolate + L-Serine (R00945, EC 2.1.2.1). Catalysed by glycine hydroxymethyltransferase: Desmu_0681.
* Tetrahydrofolate <=> 5,10-Methylenetetrahydrofolate. [Protein]-S8-aminomethyldihydrolipoyllysine + Tetrahydrofolate <=> Dihydrolipoylprotein + 5,10-Methylenetetrahydrofolate + Ammonia (R04125, EC 2.1.2.10). Catalysed by glycine cleavage system T protein (aminomethyltransferase): Desmu_0680.
* 5,10-Methylenetetrahydrofolate <=> Tetrahydrofolate. 5,10-Methylenetetrahydrofolate + dUMP + NADPH + H+ <=> Tetrahydrofolate + dTMP + NADP+ (R06613, EC 2.1.1.148). Catalysed by thymidylate synthase (FAD): Desmu_1128.
* 5,10-Methenyltetrahydrofolate => Folinic acid. Folinic acid <=> 5,10-Methenyltetrahydrofolate + H2O (R02300, EC 2.1.2.10). Catalysed by glycine cleavage system T protein (aminomethyltransferase): Desmu_0680.
* Folinic acid => 5,10-Methenyltetrahydrofolate. ATP + Folinic acid + H+ <=> ADP + Orthophosphate + 5,10-Methenyltetrahydrofolate (R02301, EC 6.3.3.2). Catalysed by 5-formyltetrahydrofolate cyclo-ligase: Desmu_1204.

[Other genes on the map]
* Desmu_0679: glycine dehydrogenase (decarboxylating) alpha subunit [K00282; EC 1.4.4.2]
* Desmu_0678: glycine dehydrogenase (decarboxylating) beta subunit [K00283; EC 1.4.4.2]
* Desmu_0677: FAD-dependent pyridine nucleotide-disulfide oxidoreductase [K00382; EC 1.8.1.4]

[Modules complete in this genome]
* Methionine degradation (M00035)
* Glycine cleavage system (M00621)
